Glycerophospholipid metabolism in Aurantiacibacter zhengii

Class: Membrane lipid metabolism. Proteins placed by automatic annotation (unreviewed entries).

Member: glycerol-3-phosphate dehydrogenase [NAD(P)(+)] (EC 1.1.1.94); glycerol-3-phosphate dehydrogenase (NAD(+)) (EC 1.1.1.8). Genes: gpsA (D2V07_16805, A0A418NN66)
  sn-glycerol 3-phosphate + NAD(+) = dihydroxyacetone phosphate + NADH + H(+) [RHEA:11092]
  sn-glycerol 3-phosphate + NADP(+) = dihydroxyacetone phosphate + NADPH + H(+) [RHEA:11096]
